Gut microbiome atlas model msp_0142: Vitamin B6 metabolism
Organism: Blautia sp. CAG:52 & SG-772 & sp. 2789STDY5834917 (metagenomic species pangenome msp_0142)
5 reactions.
The model file names no subsystems; reactions are grouped by the subsystem or pathway that their identifiers have in BiGG, VMH, KEGG or MetaCyc, so a group may be only a fragment of its pathway.

1. ATP:pyridoxal 5'-phosphotransferase, EC 2.7.1.35
   ATP + Pyridoxal -> ADP + Pyridoxal phosphate  (cytosol)

2. O-Phospho-4-hydroxy-L-threonine:2-oxoglutarate aminotransferase, EC 2.6.1.52
   2-Oxoglutarate + 4-(Phosphonooxy)-threonine <-> L-Glutamate + 2-Oxo-3-hydroxy-4-phosphobutanoate  (cytosol)

3. O-Phospho-4-hydroxy-L-threonine phospho-lyase (adding water), EC 4.2.3.1
   H2O + 4-(Phosphonooxy)-threonine -> Phosphate + H+ + 4-Hydroxy-L-threonine  (cytosol)

4. NAD-dependent threonine 4-phosphate dehydrogenase, EC 1.1.1.262
   NAD + 4-(Phosphonooxy)-threonine <-> NADH + H+ + 2-Amino-3-oxo-4-phosphonooxybutyrate  (cytosol)

5. rxn05116
   H+ + 2-Amino-3-oxo-4-phosphonooxybutyrate -> CO2 + 3-Amino-2-oxopropyl phosphate  (cytosol)